A KEGG organism pathway
Organism: Natranaerobius thermophilus (Prokaryotes > Bacteria > Clostridia > Natranaerobius)
Genes are placed on KEGG's reference pathway by orthology. The organism may not use every step.

Reaction sequence 1 (genes listed for only part of it)
(1) L-Histidine => Urocanate. L-Histidine <=> Urocanate + Ammonia (R01168, EC 4.3.1.3). Catalysed by histidine ammonia-lyase: Nther_2820.
(2) Urocanate => 4-Imidazolone-5-propanoate. 4-Imidazolone-5-propanoate <=> Urocanate + H2O (R02914, EC 4.2.1.49). Catalysed by urocanate hydratase: Nther_2819.
(3) 4-Imidazolone-5-propanoate => N-Formimino-L-glutamate. 4-Imidazolone-5-propanoate + H2O <=> N-Formimino-L-glutamate (R02288, EC 3.5.2.7). Catalysed by imidazolonepropionase: Nther_2817.
(4) N-Formimino-L-glutamate => N-Formyl-L-glutamate. Reaction R02286. No gene is listed for this step.
(5) N-Formyl-L-glutamate => L-Glutamate. Reaction R00525. No gene is listed for this step.
Alternative to steps 4-5: N-Formimino-L-glutamate <=> L-Glutamate. 5-Formiminotetrahydrofolate + L-Glutamate <=> Tetrahydrofolate + N-Formimino-L-glutamate (R02287, EC 2.1.2.5). Catalysed by glutamate formiminotransferase / 5-formyltetrahydrofolate cyclo-ligase: Nther_2818.

Reaction sequence 2 (genes listed for only part of it)
(1) 5-Phospho-alpha-D-ribose 1-diphosphate <=> 1-(5-Phospho-D-ribosyl)-ATP. 1-(5-Phospho-D-ribosyl)-ATP + Diphosphate <=> ATP + 5-Phospho-alpha-D-ribose 1-diphosphate (R01071, EC 2.4.2.17). Catalysed by ATP phosphoribosyltransferase: Nther_2001; ATP phosphoribosyltransferase regulatory subunit: Nther_2002.
(2) 1-(5-Phospho-D-ribosyl)-ATP => Phosphoribosyl-AMP. 1-(5-Phospho-D-ribosyl)-ATP + H2O <=> Phosphoribosyl-AMP + Diphosphate (R04035, EC 3.6.1.31). Catalysed by phosphoribosyl-AMP cyclohydrolase / phosphoribosyl-ATP pyrophosphohydrolase: Nther_1996.
(3) Phosphoribosyl-AMP => 5-(5-Phospho-D-ribosylaminoformimino)-1-(5-phosphoribosyl)-imidazole-4-carboxamide. Phosphoribosyl-AMP + H2O <=> 5-(5-Phospho-D-ribosylaminoformimino)-1-(5-phosphoribosyl)-imidazole-4-carboxamide (R04037, EC 3.5.4.19). Catalysed by phosphoribosyl-AMP cyclohydrolase / phosphoribosyl-ATP pyrophosphohydrolase: Nther_1996.
(4) 5-(5-Phospho-D-ribosylaminoformimino)-1-(5-phosphoribosyl)-imidazole-4-carboxamide <=> N-(5'-Phospho-D-1'-ribulosylformimino)-5-amino-1-(5''-phospho-D-ribosyl)-4-imidazolecarboxamide (R04640, EC 5.3.1.16). Catalysed by phosphoribosylformimino-5-aminoimidazole carboxamide ribotide isomerase: Nther_1998.
(5) N-(5'-Phospho-D-1'-ribulosylformimino)-5-amino-1-(5''-phospho-D-ribosyl)-4-imidazolecarboxamide => D-erythro-1-(Imidazol-4-yl)glycerol 3-phosphate. N-(5'-Phospho-D-1'-ribulosylformimino)-5-amino-1-(5''-phospho-D-ribosyl)-4-imidazolecarboxamide + L-Glutamine <=> D-erythro-1-(Imidazol-4-yl)glycerol 3-phosphate + 1-(5'-Phosphoribosyl)-5-amino-4-imidazolecarboxamide + L-Glutamate (R04558, EC 4.3.2.10). Catalysed by imidazole glycerol-phosphate synthase subunit HisF: Nther_1997; imidazole glycerol-phosphate synthase subunit HisH: Nther_1999.
(6) D-erythro-1-(Imidazol-4-yl)glycerol 3-phosphate => 3-(Imidazol-4-yl)-2-oxopropyl phosphate. D-erythro-1-(Imidazol-4-yl)glycerol 3-phosphate <=> 3-(Imidazol-4-yl)-2-oxopropyl phosphate + H2O (R03457, EC 4.2.1.19). Catalysed by imidazoleglycerol-phosphate dehydratase: Nther_2000.
(7) 3-(Imidazol-4-yl)-2-oxopropyl phosphate <=> L-Histidinol phosphate. L-Histidinol phosphate + 2-Oxoglutarate <=> 3-(Imidazol-4-yl)-2-oxopropyl phosphate + L-Glutamate (R03243, EC 2.6.1.9). Catalysed by histidinol-phosphate aminotransferase: Nther_1931, Nther_2049.
(8) L-Histidinol phosphate => L-Histidinol. L-Histidinol phosphate + H2O <=> L-Histidinol + Orthophosphate (R03013, EC 3.1.3.15). Catalysed by histidinol-phosphatase (PHP family): Nther_1995.
(9) L-Histidinol => L-Histidinal. Reaction R03012. No gene is listed for this step.
(10) L-Histidinal => L-Histidine. Reaction R01163. No gene is listed for this step.

Further reactions
L-Glutamate + L-Cysteine => gamma-L-Glutamyl-L-cysteine. ATP + L-Glutamate + L-Cysteine <=> ADP + Orthophosphate + gamma-L-Glutamyl-L-cysteine (R00894, EC 6.3.2.2). Catalysed by glutamate---cysteine ligase: Nther_1975.
Urocanate => Dihydrourocanate. Dihydrourocanate + Acceptor <=> Urocanate + Reduced acceptor (R10330, EC 1.3.99.33). Catalysed by urocanate reductase: Nther_2466.

This pathway is Histidine metabolism - Natranaerobius thermophilus.
KEGG pathway nth00340
Class: Metabolism > Amino acid metabolism

Modules complete in this genome
Histidine degradation, histidine => N-formiminoglutamate => glutamate (M00045)
